Tyrosine, Tryptophan, and Phenylalanine Metabolism in Longilinea arvoryzae KOME 1
Subsystem of EMBL GEMs Longilinea arvoryzae KOME 1, a genome-scale metabolic model of Longilinea arvoryzae KOME 1. It holds 8 reactions and 13 genes.
The model file names no subsystems; reactions are grouped by the subsystem or pathway that their identifiers have in BiGG, VMH, KEGG or MetaCyc, so a group may be only a fragment of its pathway.

1. Indolepyruvate ferredoxin oxidoreductase
   CoA + Indolepyruvate + Ferredoxin (oxidized form 4:2) ⇌ CO2 + H+ + Ferredoxin (reduced form 4:2) + S-2-(indol-3-yl)acetyl-CoA  (cytosol)
   Genes: WP_075071871.1 and WP_075071872.1 and WP_075071873.1 and WP_075075060.1

2. Indolepyruvate ferredoxin oxidoreductase (phenylpyvurate)
   CoA + Phenylpyruvate + Ferredoxin (oxidized form 4:2) ⇌ CO2 + H+ + Phenylacetyl-CoA + Ferredoxin (reduced form 4:2)  (cytosol)
   Genes: WP_075071871.1 and WP_075071872.1 and WP_075071873.1 and WP_075075060.1

3. Indolepyruvate ferredoxin oxidoreductase (hydroxyphenylpyvurate)
   3-(4-Hydroxyphenyl)pyruvate + CoA + Ferredoxin (oxidized form 4:2) ⇌ CO2 + H+ + 4 Hydroxyphenylacetyl CoA C29H42N7O18P3S + Ferredoxin (reduced form 4:2)  (cytosol)
   Genes: WP_075071871.1 and WP_075071872.1 and WP_075071873.1 and WP_075075060.1

4. Phenylalanine transaminase, EC 2.6.1.9
   2-Oxoglutarate + L-Phenylalanine ⇌ L-Glutamate + Phenylpyruvate  (cytosol)
   Genes: WP_075071731.1 or WP_075071835.1 or WP_075071921.1 or WP_075073698.1 or WP_075074063.1 or WP_075074990.1

5. Tyrosine transaminase, EC 2.6.1.1, 2.6.1.5, 2.6.1.57
   2-Oxoglutarate + L-Tyrosine ⇌ 3-(4-Hydroxyphenyl)pyruvate + L-Glutamate  (cytosol)
   Genes: WP_075071835.1 or WP_075071921.1 or WP_075073698.1 or WP_075074063.1 or WP_075074990.1

6. Shikimate dehydrogenase, EC 1.1.1.282
   3-Dehydroshikimate + H+ + NADPH ⇌ NADP+ + Shikimate  (cytosol)
   Genes: WP_075072508.1

7. Tryptophanase (L-tryptophan), EC 4.1.99.1
   H2O + L-Tryptophan ⇌ Indole + Ammonium + Pyruvate  (cytosol)
   Genes: WP_075074474.1

8. Tryptophan synthase (indole), EC 4.2.1.20
   Indole + L-Serine → H2O + L-Tryptophan  (cytosol)
   Genes: WP_075073367.1

Genes: WP_075071871.1, WP_075071872.1, WP_075071873.1, WP_075075060.1, WP_075071731.1, WP_075071835.1, WP_075071921.1, WP_075073698.1, WP_075074063.1, WP_075074990.1, WP_075072508.1, WP_075074474.1, WP_075073367.1